Protein biosynthesis > translation elongation > eEF2 mRNA-translocation factor activity > regulatory eEF2 diphthamide-modification > diphthamide biosynthesis co-chaperone (DPH4)
Cucumis sativus L., MapMan bin assignment (PLAZA 5.0)

Identifier: 17.5.2.2.4
Parent bin: Protein biosynthesis > translation elongation > eEF2 mRNA-translocation factor activity > regulatory eEF2 diphthamide-modification

Genes assigned to this bin (1):
- CsaV3_2G028050
